Organism: Thiomonas bhubaneswarensis. Proteins placed by automatic annotation (unreviewed entries).

Sub-pathway: xanthine from guanine
Step 1 of 1: guanine deaminase (EC 3.5.4.3). Genes: Ga0061069_10843 (A0A0K6I681)
  guanine + H2O + H(+) = xanthine + NH4(+) [RHEA:14665]

Pathway: guanine degradation (purine metabolism) in Thiomonas bhubaneswarensis.
